EMBL GEMs Rhizobium gallicum bv gallicum R602: Glycerolipid metabolism
Organism: Rhizobium gallicum bv gallicum R602
3 reactions and 7 genes.
The model file names no subsystems; reactions are grouped by the subsystem or pathway that their identifiers have in BiGG, VMH, KEGG or MetaCyc, so a group may be only a fragment of its pathway.

- D-Glyceraldehyde + H+ + NADPH -> Glycerol + NADP+ in the cytosol. Alcohol dehydrogenase  glycerol  NADP (EC 1.1.1.72), encoded by WP_039846264.1 or WP_040114965.1.
- ATP + Dihydroxyacetone -> ADP + Dihydroxyacetone phosphate + H+ in the cytosol. Dihydroxyacetone kinase (EC 2.7.1.29), encoded by WP_039846176.1 or WP_040114043.1 or WP_040115405.1.
- D-Glyceraldehyde + H2O + NAD+ -> (R)-Glycerate + 2 H+ + NADH in the cytosol. D-Glyceraldehyde dehydrogenase (EC 1.2.1.3), encoded by WP_040113965.1 or WP_040115420.1.